Pathway: Nicotinate and nicotinamide metabolism - Deinococcus sonorensis
KEGG pathway dsc00760
Organism: Deinococcus sonorensis (Prokaryotes > Bacteria > Deinococcota > Deinococcus)
Derived from the reference map by orthology, which does not show that the pathway is active here.
Only part of this genome's gene assignments is listed here.
Class: Metabolism > Metabolism of cofactors and vitamins

Reactions:
* Deamino-NAD+ => NAD+. ATP + Deamino-NAD+ + Ammonia <=> AMP + Diphosphate + NAD+ (R00189, EC 6.3.1.5). Catalysed by NAD+ synthase: nadE (ABOD76_17895).
* Succinate semialdehyde => Succinate. Succinate semialdehyde + NAD+ + H2O <=> Succinate + NADH + H+ (R00713, EC 1.2.1.16). Catalysed by succinate-semialdehyde dehydrogenase / glutarate-semialdehyde dehydrogenase: ABOD76_09850.
* Succinate semialdehyde => Succinate. Succinate semialdehyde + NADP+ + H2O <=> Succinate + NADPH + H+ (R00714, EC 1.2.1.16, 1.2.1.79). Catalysed by succinate-semialdehyde dehydrogenase / glutarate-semialdehyde dehydrogenase: ABOD76_09850.
* Nicotinate D-ribonucleotide => Nicotinate D-ribonucleoside. Nicotinate D-ribonucleotide + H2O <=> Nicotinate D-ribonucleoside + Orthophosphate (R03346, EC 3.1.3.5). Catalysed by 5'/3'-nucleotidase: surE (ABOD76_10685).
* Nicotinate D-ribonucleoside <=> Nicotinate. Nicotinate D-ribonucleoside + Orthophosphate <=> Nicotinate + alpha-D-Ribose 1-phosphate + H+ (R02295, EC 2.4.2.1). Catalysed by purine-nucleoside phosphorylase: ABOD76_19700.
* Deamino-NAD+ => Nicotinate D-ribonucleotide. Deamino-NAD+ + H2O <=> AMP + Nicotinate D-ribonucleotide (R03004, EC 3.6.1.22). Catalysed by NAD+ diphosphatase: nudC (ABOD76_19885).
* NAD+ => Nicotinamide D-ribonucleotide. NAD+ + H2O <=> AMP + Nicotinamide D-ribonucleotide (R00103, EC 3.6.1.22). Catalysed by NAD+ diphosphatase: nudC.
* Nicotinamide D-ribonucleotide => Nicotinamide-beta-riboside. Nicotinamide D-ribonucleotide + H2O <=> Nicotinamide-beta-riboside + Orthophosphate (R02323, EC 3.1.3.5). Catalysed by 5'/3'-nucleotidase: surE.
* Nicotinamide-beta-riboside <=> Nicotinamide. Nicotinamide-beta-riboside + Orthophosphate <=> Nicotinamide + alpha-D-Ribose 1-phosphate (R02294, EC 2.4.2.1). Catalysed by purine-nucleoside phosphorylase: ABOD76_19700.
